Organism: Petunia inflata
Source: PlantRegMap
Method: promoter scan with the factor's binding motif, no further support

Genes with the motif in their promoter (361):
Peinf101Scf00936g00001, Peinf101Scf00181g08016, Peinf101Scf00835g11030, Peinf101Scf17090g00004, Peinf101Scf00384g06022, Peinf101Scf00889g09017, Peinf101Scf01688g02038, Peinf101Scf00471g04024, Peinf101Scf00015g08029, Peinf101Scf01889g16028, Peinf101Scf00015g09024, Peinf101Scf02138g02021, Peinf101Scf00128g01005, Peinf101Scf00169g22008, Peinf101Scf00476g19018, Peinf101Scf01622g00008, Peinf101Scf00445g09014, Peinf101Scf00001g18011, Peinf101Scf00251g23017, Peinf101Scf00755g06003, Peinf101Scf01889g04032, Peinf101Scf00444g00012, Peinf101Scf01192g03007, Peinf101Scf00959g00016, Peinf101Scf00558g03009,
Peinf101Scf01858g02032, Peinf101Scf11740g00003, Peinf101Scf01142g09033, Peinf101Scf01262g00020, Peinf101Scf00567g00016, Peinf101Scf00032g06012, Peinf101Scf02107g02040, Peinf101Scf20573g00006, Peinf101Ctg13311698g00004, Peinf101Ctg13018985g00001, Peinf101Scf02502g02027, Peinf101Scf11103g00006, Peinf101Scf00384g07034, Peinf101Scf00384g07016, Peinf101Scf00178g11013, Peinf101Scf01338g00010, Peinf101Scf01077g06018, Peinf101Scf00125g05018, Peinf101Scf07577g00013, Peinf101Scf01479g01016, Peinf101Scf02318g04022, Peinf101Scf01166g07043, Peinf101Scf00367g00013, Peinf101Scf00015g08024, Peinf101Scf01720g05002,
Peinf101Scf03315g00014, Peinf101Scf00586g10002, Peinf101Scf00883g13004, Peinf101Scf01192g06048, Peinf101Scf00001g29006, Peinf101Scf00146g07017, Peinf101Scf00444g19013, Peinf101Scf00994g02009, Peinf101Scf02382g06025, Peinf101Scf00137g05004, Peinf101Scf02670g00019, Peinf101Ctg13772564g00002, Peinf101Scf00435g01024, Peinf101Scf00077g04015, Peinf101Ctg13312770g00001, Peinf101Scf10978g00002, Peinf101Ctg13266170g00001, Peinf101Scf00172g04018, Peinf101Scf00793g05004, Peinf101Scf04503g00012, Peinf101Scf01292g07011, Peinf101Scf01648g06018, Peinf101Scf00848g00009, Peinf101Scf02805g00017, Peinf101Scf00295g07018,
Peinf101Scf01438g00016, Peinf101Scf00650g21036, Peinf101Scf08518g00011, Peinf101Scf00476g06034, Peinf101Scf00423g08011, Peinf101Scf00321g05018, Peinf101Scf01044g03023, Peinf101Scf00930g11010, Peinf101Scf00364g03010, Peinf101Scf00149g05037, Peinf101Scf00808g00054, Peinf101Scf01498g00008, Peinf101Scf02687g00033, Peinf101Scf05304g00007, Peinf101Scf00019g02022, Peinf101Scf02272g00041, Peinf101Scf05088g00008, Peinf101Scf00107g08019, Peinf101Scf07615g00004, Peinf101Scf00962g26069, Peinf101Scf01347g00025, Peinf101Scf00723g06018, Peinf101Scf00713g07022, Peinf101Scf00217g01004, Peinf101Scf00382g00015,
Peinf101Scf00082g23022, Peinf101Scf07153t00001, Peinf101Scf05266g00001, Peinf101Scf00132g14004, Peinf101Scf00191g11016, Peinf101Scf00692g15013, Peinf101Scf01189g04029, Peinf101Scf00766g10024, Peinf101Scf01737g02005, Peinf101Scf01261g01022, Peinf101Scf00468g02028, Peinf101Scf02242g02045, Peinf101Scf01186g02008, Peinf101Scf06510g00017, Peinf101Scf00567t06002, Peinf101Scf00230g06002, Peinf101Scf01074g00049, Peinf101Scf00324g08011, Peinf101Scf00578g05007, Peinf101Scf00653g11005, Peinf101Scf00665g02025, Peinf101Ctg13802593g00003, Peinf101Scf02496g00003, Peinf101Scf01203g06013, Peinf101Scf01626t02001,
Peinf101Scf00162g01002, Peinf101Scf01509g00007, Peinf101Scf00784g03009, Peinf101Scf03423g00009, Peinf101Scf00716t07001, Peinf101Scf00921g04006, Peinf101Scf00675g05010, Peinf101Scf00395g06049, Peinf101Scf01468g08073, Peinf101Scf00461g04025, Peinf101Scf00614g01016, Peinf101Scf02503g00002, Peinf101Scf05096g00022, Peinf101Scf00890g09022, Peinf101Scf02756g00001, Peinf101Scf12523g00004, Peinf101Scf00224g07002, Peinf101Scf00755g00010, Peinf101Scf02466g00001, Peinf101Scf11271g00006, Peinf101Scf00978g00003, Peinf101Scf01889g15037, Peinf101Scf00072g00007, Peinf101Scf00015g12020, Peinf101Scf00028g00014,
Peinf101Scf00408g00025, Peinf101Scf01142g10068, Peinf101Scf00276g09014, Peinf101Scf06778g00007, Peinf101Scf08608g00009, Peinf101Scf02252g00004, Peinf101Scf00173g01007, Peinf101Scf01775g00024, Peinf101Scf00978g00004, Peinf101Scf01401g01027, Peinf101Scf01775g07011, Peinf101Scf01482g14029, Peinf101Scf00049g01008, Peinf101Scf00067g05002, Peinf101Scf00336g23036, Peinf101Scf01452g04008, Peinf101Scf01241g04004, Peinf101Scf01254g05003, Peinf101Scf00252g09021, Peinf101Scf03526g01039, Peinf101Scf07426g00005, Peinf101Scf01556g03032, Peinf101Scf00534g00009, Peinf101Scf00190g01013, Peinf101Scf01302g02005,
Peinf101Scf02296g00004, Peinf101Scf00022g05035, Peinf101Scf00604g05015, Peinf101Scf00623g05010, Peinf101Scf05149g00005, Peinf101Scf01579g04025, Peinf101Scf00554g05019, Peinf101Scf00405g18020, Peinf101Scf01482g00034, Peinf101Scf01565g01011, Peinf101Scf02518g00023, Peinf101Scf01267g04001, Peinf101Scf00077g09032, Peinf101Scf01142g10078, Peinf101Scf00734g12029, Peinf101Scf00809g06018, Peinf101Scf11786g00004, Peinf101Scf01666t02001, Peinf101Scf00889g00013, Peinf101Scf00522g00006, Peinf101Scf00178g02022, Peinf101Scf00113g08003, Peinf101Scf00614g07022, Peinf101Scf00471g08026, Peinf101Scf00413g02017,
Peinf101Scf00443g09010, Peinf101Scf01687g00025, Peinf101Scf01210g01006, Peinf101Scf01468g05029, Peinf101Scf02292g05001, Peinf101Scf00106g00015, Peinf101Scf01590g01017, Peinf101Scf03917g00002, Peinf101Scf00395g05037, Peinf101Scf00146g05017, Peinf101Scf00140g04004, Peinf101Scf04017g01046, Peinf101Scf00073g02022, Peinf101Scf09521g00008, Peinf101Scf01171g00014, Peinf101Scf04625g00010, Peinf101Scf01737g03039, Peinf101Scf02135g03018, Peinf101Scf00590g20035, Peinf101Scf01632g05020, Peinf101Scf00713g09017, Peinf101Scf00049g02040, Peinf101Scf03303g00011, Peinf101Scf00032g05003, Peinf101Ctg13729480g00001,
Peinf101Scf01775g00002, Peinf101Scf03855g00041, Peinf101Scf00173g00010, Peinf101Scf01642g00014, Peinf101Scf00336g20013, Peinf101Scf00778g17004, Peinf101Scf00594g22008, Peinf101Scf00721g04022, Peinf101Scf00172g04022, Peinf101Scf01402g03039, Peinf101Scf00606g05027, Peinf101Scf00221g16019, Peinf101Scf03264g00008, Peinf101Scf01318g10005, Peinf101Scf00376g01015, Peinf101Scf00879g03009, Peinf101Scf03422g00032, Peinf101Scf00647g09010, Peinf101Scf00120g02030, Peinf101Scf00578g02004, Peinf101Scf00330g10042, Peinf101Scf01192g04012, Peinf101Scf00146g14037, Peinf101Scf01241t01001, Peinf101Scf00055g10004,
Peinf101Scf00866g01025, Peinf101Scf00756g04005, Peinf101Scf00113t07001, Peinf101Scf00961g08011, Peinf101Scf01046g07008, Peinf101Scf00071g01015, Peinf101Scf00077g05018, Peinf101Scf00866g01019, Peinf101Scf00476g08023, Peinf101Scf00639g02004, Peinf101Scf00336g08022, Peinf101Scf01654g00017, Peinf101Scf04944g00017, Peinf101Scf00890g09028, Peinf101Scf01730g00035, Peinf101Scf00216g05030, Peinf101Scf00015g12017, Peinf101Scf02687g00039, Peinf101Scf00866g01024, Peinf101Scf00590g21026, Peinf101Scf00500g05021, Peinf101Scf00511g01009, Peinf101Scf00734g12026, Peinf101Scf00890g01001, Peinf101Scf01853g07036,
Peinf101Scf01673t03001, Peinf101Scf00286g07016, Peinf101Scf00058g04010, Peinf101Scf03891g00004, Peinf101Scf00426g05003, Peinf101Scf02326g00026, Peinf101Scf00028g05011, Peinf101Scf00614g06036, Peinf101Scf00053g05014, Peinf101Ctg13733144g00001, Peinf101Scf01427g00011, Peinf101Scf02786g01030, Peinf101Scf00671g04019, Peinf101Scf10576t00001, Peinf101Scf00677g12016, Peinf101Scf00674g03003, Peinf101Scf01368g05001, Peinf101Scf02318g06038, Peinf101Scf00530g01002, Peinf101Scf00716g01018, Peinf101Scf00564g08008, Peinf101Scf00962g09023, Peinf101Scf07265g00016, Peinf101Scf02367g00008, Peinf101Scf00197g14009,
Peinf101Scf00427g16028, Peinf101Scf01317g02020, Peinf101Scf01016g07009, Peinf101Scf00674g00006, Peinf101Scf12837g00001, Peinf101Scf01536g00010, Peinf101Scf17161g00001, Peinf101Scf00085t20001, Peinf101Scf00174g08028, Peinf101Scf01633g00022, Peinf101Scf00716t01001, Peinf101Scf00457t17001, Peinf101Scf00085g02003, Peinf101Scf00055g18001, Peinf101Scf00262g03006, Peinf101Scf00261g05025, Peinf101Scf00229g00010, Peinf101Scf03721g00006, Peinf101Scf01317g10024, Peinf101Scf00464g06002, Peinf101Scf02316g00013, Peinf101Scf00138g01018, Peinf101Scf00384g07036, Peinf101Scf01143g02024, Peinf101Scf00889g14040,
Peinf101Scf01985g03018, Peinf101Scf00151g07006, Peinf101Scf00652g13014, Peinf101Scf02135g00019, Peinf101Scf01380g07026, Peinf101Scf01691g03013, Peinf101Scf01317g10027, Peinf101Scf01734g01031, Peinf101Scf02635g00009, Peinf101Scf00645g14010, Peinf101Scf00295g07019, Peinf101Scf01186g00022, Peinf101Scf00480g11011, Peinf101Scf01043g00018, Peinf101Scf00260g12012, Peinf101Scf00889g15035, Peinf101Scf05410g00028, Peinf101Scf04356g00019, Peinf101Scf00872g13015, Peinf101Scf01044g02029, Peinf101Scf01738g07005, Peinf101Scf00590g43005, Peinf101Scf00506g00001, Peinf101Scf01202g05007, Peinf101Scf00084g06002,
Peinf101Scf08416g00005, Peinf101Scf00405g19021, Peinf101Scf00078g06033, Peinf101Scf00590g43014, Peinf101Scf04403g03081, Peinf101Scf05374g00003, Peinf101Scf00087g08003, Peinf101Scf02714g00020, Peinf101Scf00116g07014, Peinf101Scf01164g03011, Peinf101Scf04055g00006

Regulon: Peinf101Scf02234g00030 targets
